# Protein biosynthesis > mRNA quality control > NGD No-Go Decay > DOM34-HBS1 aberrant mRNA detection complex > component DOM34/LML1

Organism: Cucumis sativus L.
Source: MapMan bin assignment (PLAZA 5.0)

Genes assigned to this bin (1):
- CsaV3_2G010350

Identifier: 17.3.3.1.1
Parent bin: Protein biosynthesis > mRNA quality control > NGD No-Go Decay > DOM34-HBS1 aberrant mRNA detection complex
